flavin biosynthesis I (bacteria and plants)

Organism: Amborella trichopoda
Source: AmborellaCyc enzyme list, placed on PMN pathways by enzyme name (computationally predicted pathway/genome database)

Identifier: RIBOSYN2-PWY
Synonyms: riboflavin, FMN and FAD biosynthesis; vitamin B2 biosynthesis
Pathway class: Flavin Biosynthesis
Evidence in the reference record: experimental

Summary (from the reference record of this pathway):
General background: Riboflavin (vitamin B2) is produced exclusively in microorganisms and plants and has to be taken up by humans through their diet. In addition, a large amount of riboflavin is manufactured biotechnically to satisfy the need for this vitamin in human and animal nutrition and as a food colorant [PMID 16010344]. Riboflavin is the precursor for the flavocoenzymes FMN and FAD which constitute essential cofactors in crucial life processes in all organisms such as electron transport, photosynthesis, fatty acid oxidation and vitamin metabolism [PMID 16183635]. About the pathway: The biosynthesis of riboflavin is fed by two branches and is built from one molecule of GTP and two molecules of ribulose 5-phosphate. The first committed step in the pathway is catalyzed by GTP cyclohydrolase II which is a bifunctional enzyme also expressing 3,4-dihydroxy-2-butanone 4-phosphate synthase activity. Therefore the enzyme catalyzes the first steps in both branches, i.e. the formation of the pyrimidine and of the carbohydrate from GTP and ribulose-5-phosphate, respectively [PMID 7642114] [PMID 10783978]. The deamination of the reaction product 2,5-diamino-6-ribosylamino-4(3H)-pyrimidinone 5'-phosphate to form 5-amino-6-ribosylamino-2,4(1H,3H)-pyrimidinedione 5'-phosphate is carried out by diaminohydroxyphosphoribosylaminopyrimidine deaminase which activity has been demonstrated in Arabidopsis thaliana [PMID 15208317]. The further metabolization to 5-amino-6-ribitylamino-2,4(1H,3H)-pyrimidinedione occurs by the consecutive action of a reductase and a phosphatase which both have not yet been identified in Arabidopsis. The condensation of that pyrimidine derivative with 3,4-dihydroxy-2-butanone-4-phosphate (from the ribulose 5-phosphate branch) to afford 6,7-dimethyl-8-ribityllumazine is carried out by 6,7-dimethyl-8-ribityllumazine (DMRL) synthase [PMID 10419541], an enzyme with a complex structure of 60 identical 16.5-kDa subunits [PMID 10595538]. The following dismutation of 6,7-dimethyl-8-ribityllumazine to form riboflavin is catalyzed by riboflavin synthase. The dismutation side-product 5-amino-6-ribitylamino-2,4(1H,3H)-pyrimidinedione is than recycled and fed back to the riboflavin biosynthetic route [PMID 15927885]. Beyond the scope of riboflavin biosynthesis the formation of the flavocoenzymes FMN and FAD is catalyzed by two phosphotransferases, i.e. riboflavin kinase and FMN adenylyltransferase, respectively. The former enzyme has been identified and characterized in Arabidopsis actually demonstrating the bifunctional nature of the enzyme as riboflavin synthase/FMN hydrolase [PMID 16183635].

Reactions in order:
1. 4 H2O + GTP => 3 H+ + 2 phosphate + 2,5-diamino-6-(5-phospho-D-ribosylamino)pyrimidin-4(3H)-one + formate (EC 3.5.4.25; GTP-CYCLOHYDRO-II-RXN)
   enzyme: GTP cyclohydrolase II, encoded by V1.0_SCAFFOLD00008.133, V1.0_SCAFFOLD00145.20
2. H+ + H2O + 2,5-diamino-6-(5-phospho-D-ribosylamino)pyrimidin-4(3H)-one => 5-amino-6-(5-phospho-D-ribosylamino)uracil + ammonium (EC 3.5.4.26; RIBOFLAVINSYNDEAM-RXN)
   enzyme: diaminohydroxyphosphoribosylaminopyrimidine deaminase, encoded by V1.0_SCAFFOLD00009.211, V1.0_SCAFFOLD00062.24
3. 5-amino-6-(5-phospho-D-ribosylamino)uracil + NADPH + H+ => 5-amino-6-(5-phospho-D-ribitylamino)uracil + NADP+ (EC 1.1.1.193; RIBOFLAVINSYNREDUC-RXN)
   enzyme: 5-amino-6-(5-phosphoribosylamino)uracil reductase, encoded by V1.0_SCAFFOLD00001.89, V1.0_SCAFFOLD00043.90, V1.0_SCAFFOLD00043.91
4. 5-amino-6-(5-phospho-D-ribitylamino)uracil + H2O => 5-amino-6-(D-ribitylamino)uracil + phosphate (EC 3.1.3.104; RIBOPHOSPHAT-RXN)
   enzyme: 5-amino-6-(5-phospho-D-ribitylamino)uracil phosphatase, encoded by V1.0_SCAFFOLD00009.255, V1.0_SCAFFOLD00007.206, V1.0_SCAFFOLD00049.20, V1.0_SCAFFOLD01848.1
5. D-ribulose 5-phosphate => H+ + formate + 1-deoxy-L-glycero-tetrulose 4-phosphate (EC 4.1.99.12; DIOHBUTANONEPSYN-RXN)
   enzyme: 3,4-dihydroxy-2-butanone-4-phosphate synthase, encoded by V1.0_SCAFFOLD00008.133
6. 5-amino-6-(D-ribitylamino)uracil + 1-deoxy-L-glycero-tetrulose 4-phosphate => H+ + 6,7-dimethyl-8-(1-D-ribityl)lumazine + phosphate + 2 H2O (EC 2.5.1.78; LUMAZINESYN-RXN)
   enzyme: 6,7-dimethyl-8-ribityllumazine synthase, encoded by V1.0_SCAFFOLD00066.88
   follows step 4
7. H+ + 2 6,7-dimethyl-8-(1-D-ribityl)lumazine => 5-amino-6-(D-ribitylamino)uracil + riboflavin (EC 2.5.1.9; RIBOFLAVIN-SYN-RXN)
   enzyme: riboflavin synthase, encoded by V1.0_SCAFFOLD00095.93
8. ATP + riboflavin => FMN + ADP + H+ (EC 2.7.1.26; RIBOFLAVINKIN-RXN)
   enzyme: riboflavin kinase, encoded by V1.0_SCAFFOLD00039.124
9. FMN + ATP + H+ <=> FAD + diphosphate (EC 2.7.7.2; FADSYN-RXN)
   enzyme: FMN adenylyltransferase, encoded by V1.0_SCAFFOLD00211.1, V1.0_SCAFFOLD00002.383

Genes (16): V1.0_SCAFFOLD00008.133, V1.0_SCAFFOLD00145.20, V1.0_SCAFFOLD00009.211, V1.0_SCAFFOLD00062.24, V1.0_SCAFFOLD00001.89, V1.0_SCAFFOLD00043.90, V1.0_SCAFFOLD00043.91, V1.0_SCAFFOLD00009.255, V1.0_SCAFFOLD00007.206, V1.0_SCAFFOLD00049.20, V1.0_SCAFFOLD01848.1, V1.0_SCAFFOLD00066.88, V1.0_SCAFFOLD00095.93, V1.0_SCAFFOLD00039.124, V1.0_SCAFFOLD00211.1, V1.0_SCAFFOLD00002.383
